Organism: Pseudolactococcus reticulitermitis. Proteins placed by automatic annotation (unreviewed entries).

Sub-pathway: phosphatidylglycerol from CDP-diacylglycerol
Step 1 of 2: CDP-diacylglycerol--glycerol-3-phosphate 1-phosphatidyltransferase (EC 2.7.8.5). Genes: RsY01_1848 (A0A224XFB2)
  a CDP-1,2-diacyl-sn-glycerol + sn-glycerol 3-phosphate = a 1,2-diacyl-sn-glycero-3-phospho-(1'-sn-glycero-3'-phosphate) + CMP + H(+) [RHEA:12593]

Pathway: phosphatidylglycerol biosynthesis (phospholipid metabolism) in Pseudolactococcus reticulitermitis.
